AMP biosynthesis via salvage pathway in Zhihengliuella halotolerans

Class: Purine metabolism. Proteins placed by automatic annotation (unreviewed entries).

Sub-pathway: AMP from ADP
Step 1 of 1: adenylate kinase (EC 2.7.4.3). Genes: adk (EV380_0329, A0A4Q8AAU7)
  AMP + ATP = 2 ADP [RHEA:12973]

Sub-pathway: AMP from adenine
Step 1 of 1: adenine phosphoribosyltransferase (EC 2.4.2.7). Genes: apt (EV380_1403, A0A4Q8ADH8)
  AMP + diphosphate = 5-phospho-alpha-D-ribose 1-diphosphate + adenine [RHEA:16609]
